Organism: Demequina mangrovi. Proteins placed by automatic annotation (unreviewed entries).

Sub-pathway: GDP-L-fucose from GDP-alpha-D-mannose
Step 2 of 2: GDP-L-fucose synthase (EC 1.1.1.271). Genes: fcl (SAMN05421637_1746, A0A1H6YHF3)
  GDP-beta-L-fucose + NADP(+) = GDP-4-dehydro-alpha-D-rhamnose + NADPH + H(+) [RHEA:18885]

Pathway: GDP-L-fucose biosynthesis via de novo pathway (nucleotide-sugar biosynthesis) in Demequina mangrovi.
